L-phenylalanine biosynthesis in Reinekea blandensis MED297

Class: Amino-acid biosynthesis. Proteins placed by automatic annotation (unreviewed entries).

Sub-pathway: phenylpyruvate from prephenate
Step 1 of 1: prephenate dehydratase (EC 4.2.1.51); chorismate mutase (EC 5.4.99.5). Genes: MED297_02100 (A4BJI1)
  prephenate + H(+) = 3-phenylpyruvate + CO2 + H2O [RHEA:21648]
  chorismate = prephenate [RHEA:13897]
